D-ribose degradation in Texcoconibacillus texcoconensis

Class: Carbohydrate metabolism. Proteins placed by automatic annotation (unreviewed entries).

Sub-pathway: D-ribose 5-phosphate from beta-D-ribopyranose
Step 1 of 2: D-ribose pyranase (EC 5.4.99.62). Genes: rbsD (HNQ41_000538, A0A840QM01)
  beta-D-ribopyranose = beta-D-ribofuranose [RHEA:25432]
Step 2 of 2: ribokinase (EC 2.7.1.15). Genes: rbsK (HNQ41_000537, A0A840QM06), rbsK (HNQ41_000602, A0A840QM62)
  D-ribose + ATP = D-ribose 5-phosphate + ADP + H(+) [RHEA:13697]
